Organism: Salinihabitans flavidus. Proteins placed by automatic annotation (unreviewed entries).

Member: acyl phosphate:glycerol-3-phosphate acyltransferase (EC 2.3.1.275). Genes: plsY (SAMN04490248_11147, A0A1H8S8S5)
  an acyl phosphate + sn-glycerol 3-phosphate = a 1-acyl-sn-glycero-3-phosphate + phosphate [RHEA:34075]
Member: phosphate acyltransferase (EC 2.3.1.274). Genes: plsX (SAMN04490248_10588, A0A1H8PQ78)
  a fatty acyl-[ACP] + phosphate = an acyl phosphate + holo-[ACP] [RHEA:42292]

Pathway: phospholipid metabolism (lipid metabolism) in Salinihabitans flavidus.
